Biotin metabolism - Lucilia sericata (common green bottle fly)
KEGG pathway lsq00780
Organism: Lucilia sericata (common green bottle fly) (Eukaryotes > Animals > Insects > Diptera)
Genes are placed on KEGG's reference pathway by orthology. The organism may not use every step.
Class: Metabolism > Metabolism of cofactors and vitamins

[Reactions]
Malonyl-[acp] methyl ester => 3-Ketoglutaryl-[acp] methyl ester. Malonyl-[acp] methyl ester + Malonyl-[acyl-carrier protein] <=> 3-Ketoglutaryl-[acp] methyl ester + CO2 + Acyl-carrier protein (R10115, EC 2.3.1.179). Catalysed by 3-oxoacyl-[acyl-carrier-protein] synthase II: 119599819.
Glutaryl-[acp] methyl ester => 3-Ketopimeloyl-[acp] methyl ester. Glutaryl-[acp] methyl ester + Malonyl-[acyl-carrier protein] <=> 3-Ketopimeloyl-[acp] methyl ester + CO2 + Acyl-carrier protein (R10119, EC 2.3.1.179). Catalysed by 3-oxoacyl-[acyl-carrier-protein] synthase II: 119599819.
Biotin => Biotinyl-5'-AMP. ATP + Biotin <=> Diphosphate + Biotinyl-5'-AMP (R01074, EC 6.3.4.10, 6.3.4.11, 6.3.4.15, 6.3.4.9). Catalysed by biotin---protein ligase: Hcs (119606134).
Biotinyl-5'-AMP => Holo-[carboxylase]. Biotinyl-5'-AMP + Apo-[carboxylase] <=> AMP + Holo-[carboxylase] (R05145, EC 6.3.4.10, 6.3.4.11, 6.3.4.15, 6.3.4.9). Catalysed by biotin---protein ligase: Hcs.
